Ruegeria pomeroyi DSS-3: enzymatic reactions outside pathways, EC 1.9

Source: RPOM246200Cyc

Reactions:
- 4 reduced c-type cytochrome [out] + dioxygen [in] + 8 H+ [in] => 4 H+ [out] + 4 oxidized c-type cytochrome [out] + 2 H2O [in] (EC 1.9.3.1; RXN-15830)
   enzyme: cytochrome c oxidase, cbb3-type subunit III, encoded by SPO_RS20770, SPO_RS17850
   enzyme: CcoQ/FixQ family Cbb3-type cytochrome c oxidase assembly chaperone, encoded by SPO_RS17855, SPO_RS20775
   enzyme: cytochrome c oxidase subunit I, encoded by SPO_RS20755, SPO_RS20760, SPO_RS07060
   enzyme: cytochrome c oxidase, cbb3-type subunit I, encoded by SPO_RS20785, SPO_RS17865
   enzyme: cytochrome B562, encoded by SPO_RS15570
   enzyme: aa3-type cytochrome c oxidase subunit IV, encoded by SPO_RS01540
   enzyme: cytochrome c oxidase subunit II, encoded by SPO_RS15585
   enzyme: cytochrome c oxidase, cbb3-type subunit II, encoded by SPO_RS17860, SPO_RS20780
